Organism: Erigeron canadensis
Source: MapMan bin assignment (PLAZA 5.0)

Genes assigned to this bin (1):
- ECA236G0624

MapMan bin: Chromatin organisation > DNA methylation > RNA-independent DNA methylation > DNA methyltransferase (MET)
Identifier: 12.5.2.2
Parent bin: Chromatin organisation > DNA methylation > RNA-independent DNA methylation
